Organism: Alloprevotella tannerae ATCC 51259
Category: Metabolite Pathway / Metabolic
Propagated by homology from SMP0000984

Summary
Threhalose biosynthesis begins with an Alpha-D-glucose-1-phosphate interacting with an ATP through a glucose-1-phosphate adenylyltransferase resulting in the release of a pyrophosphate and an ADP-glucose. The latter compound interacts in a reversible reaction with an amylose through a glycogen synthase resulting in the release of an ADP and an amylose. Amylose then interacts in a reversible reaction with 1,4-α-glucan branching enzyme resulting in a glycogen Glycogen can also be produced by a reversible reaction with Amylose through a maltodextrin phosphorylase, releasing a phosphate and a glycogen. Glycogen is then transformed into trehalose through a glycogen debranching enzyme. Alpha Alpha Trehalose can be degraded by reacting with with a water molecule through a cytoplasmic trehalase resulting in the release of a Beta-D-glucose and an Alpha-D-glucose.phosphorylated resulting in a Beta-D-glucose 6-phosphate. This compound is phosphorylated and can then join glycolysis Alpha Alpha Trehalose can be degraded in the periplasmic space by reacting with with a water molecule through a periplasmic trehalase resulting in the release of a Beta-D-glucose and an Alpha-D-glucose. The beta-D-glucose can be transported into the cytosol through a PTS permease where it is phosphorylated resulting in a Beta-D-glucose 6-phosphate. This compound can then join glycolysis

Compounds and other labels in the diagram
Adenosine diphosphate; Adenosine triphosphate; ADP-glucose; Amylose; Fructose 1,6-bisphosphate; Glycogen; Hydrogen Ion; Magnesium; Phosphate; Protein; Pyridoxal 5'-phosphate; Pyrophosphate; Water; α,α-trehalose; α-D-Glucose; α-D-glucose-1-phosphate; β-D-Glucose; β-D-Glucose 6-phosphate

Reactions among these elements
1. Amylose => Glycogen; catalysed by 1,4-alpha-glucan branching enzyme
2. α-D-Glucose <=> β-D-Glucose

Pathway: Secondary Metabolites: Trehalose Biosynthesis and Metabolism (SMP0446606)